Organism: Homo sapiens
Evidence: text mining, prediction, high-throughput screens or automatic expansion of pathway diagrams; not curated as such by hand

Text-mined or predicted regulation:
- PPARG (Peroxisome proliferator-activated receptor gamma) induces transcription of [this gene product] [GEREDB; PMID 16097370]
- Transcription factors without a cited paper, each regulates transcription of [this gene product]: BCL3, BCLAF1, CCNT2, ETS1, FOSL1, FOXA1, FOXA2, HDAC2, HMGN3, HNF4G, JUN, JUND, RAD21, SIN3A, SMARCA4, SMARCB1, SP1, ZBTB7A [ENCODE-proximal]; CTCF, E2F1, EGR1, HNF4A, PRDM14, ZNF263 [PAZAR, DoRothEA confidence D]; SMAD5, SREBF1 [ReMap, DoRothEA confidence D]; SPI1 [ENCODE-proximal, PAZAR, DoRothEA confidence D]

Target: DDAH2
Identifier: O95865
Protein name: Putative hydrolase DDAH2